7,8-dihydroneopterin triphosphate biosynthesis in Pseudomonas aeruginosa UCBPP-PA14

Class: Cofactor biosynthesis. Proteins placed by automatic annotation (unreviewed entries).

Sub-pathway: 7,8-dihydroneopterin triphosphate from GTP
Step 1 of 1: GTP cyclohydrolase I (EC 3.5.4.16). Genes: folE2 (PA14_42850, A0A0H2Z9D3), folE1 (PA14_19630, A0A0H2ZE35)
  GTP + H2O = 7,8-dihydroneopterin 3'-triphosphate + formate + H(+) [RHEA:17473]
